O-Antigen repeat unit biosynthesis - Macrococcoides canis
KEGG pathway mcak00542
Organism: Macrococcoides canis (Prokaryotes > Bacteria > Bacilli > Macrococcoides)
Derived from the reference map by orthology, which does not show that the pathway is active here.
Class: Metabolism > Glycan biosynthesis and metabolism

[Genes]
* tagO (MCCS_07020): putative undecaprenyl-phosphate N-acetylglucosaminyl 1-phosphate transferase [K02851; EC 2.7.8.33, 2.7.8.35]
